Lysine biosynthesis - Pseudonocardia broussonetiae
KEGG pathway pbro00300
Organism: Pseudonocardia broussonetiae (Prokaryotes > Bacteria > Actinomycetota > Pseudonocardia)
Genes are placed on KEGG's reference pathway by orthology. The organism may not use every step.
Class: Metabolism > Amino acid metabolism

Lysine biosynthesis, succinyl-DAP pathway, aspartate => lysine (module M00016, complete in this genome)
1. L-Aspartate => 4-Phospho-L-aspartate. ATP + L-Aspartate <=> ADP + 4-Phospho-L-aspartate (R00480, EC 2.7.2.4). Catalysed by aspartate kinase: HOP40_06160.
2. 4-Phospho-L-aspartate => L-Aspartate 4-semialdehyde. L-Aspartate 4-semialdehyde + Orthophosphate + NADP+ <=> 4-Phospho-L-aspartate + NADPH + H+ (R02291, EC 1.2.1.11). Catalysed by aspartate-semialdehyde dehydrogenase: HOP40_06155.
3. L-Aspartate 4-semialdehyde => (2S,4S)-4-Hydroxy-2,3,4,5-tetrahydrodipicolinate. L-Aspartate 4-semialdehyde + Pyruvate <=> (2S,4S)-4-Hydroxy-2,3,4,5-tetrahydrodipicolinate + H2O (R10147, EC 4.3.3.7). Catalysed by 4-hydroxy-tetrahydrodipicolinate synthase: HOP40_16185, dapA (HOP40_17060), dapA (HOP40_22250).
4. (2S,4S)-4-Hydroxy-2,3,4,5-tetrahydrodipicolinate => 2,3,4,5-Tetrahydrodipicolinate. 2,3,4,5-Tetrahydrodipicolinate + NAD+ + H2O <=> (2S,4S)-4-Hydroxy-2,3,4,5-tetrahydrodipicolinate + NADH + H+ (R04198, EC 1.17.1.8). Catalysed by 4-hydroxy-tetrahydrodipicolinate reductase: HOP40_17010. Alternatively: 2,3,4,5-Tetrahydrodipicolinate + NADP+ + H2O <=> (2S,4S)-4-Hydroxy-2,3,4,5-tetrahydrodipicolinate + NADPH + H+ (R04199, EC 1.17.1.8). Catalysed by 4-hydroxy-tetrahydrodipicolinate reductase: HOP40_17010.
5. 2,3,4,5-Tetrahydrodipicolinate => N-Succinyl-2-L-amino-6-oxoheptanedioate. Succinyl-CoA + 2,3,4,5-Tetrahydrodipicolinate + H2O <=> CoA + N-Succinyl-2-L-amino-6-oxoheptanedioate (R04365, EC 2.3.1.117). Catalysed by 2,3,4,5-tetrahydropyridine-2,6-dicarboxylate N-succinyltransferase: dapD (HOP40_03180).
6. N-Succinyl-2-L-amino-6-oxoheptanedioate <=> N-Succinyl-LL-2,6-diaminoheptanedioate. N-Succinyl-LL-2,6-diaminoheptanedioate + 2-Oxoglutarate <=> N-Succinyl-2-L-amino-6-oxoheptanedioate + L-Glutamate (R04475, EC 2.6.1.17). Catalysed by acetylornithine/N-succinyldiaminopimelate aminotransferase: HOP40_27715; N-succinyldiaminopimelate aminotransferase: HOP40_08460.
7. N-Succinyl-LL-2,6-diaminoheptanedioate => LL-2,6-Diaminoheptanedioate. N-Succinyl-LL-2,6-diaminoheptanedioate + H2O <=> Succinate + LL-2,6-Diaminoheptanedioate (R02734, EC 3.5.1.18). Catalysed by succinyl-diaminopimelate desuccinylase: HOP40_03170.
8. LL-2,6-Diaminoheptanedioate <=> meso-2,6-Diaminoheptanedioate (R02735, EC 5.1.1.7). Catalysed by diaminopimelate epimerase: HOP40_17410.
9. meso-2,6-Diaminoheptanedioate => L-Lysine. meso-2,6-Diaminoheptanedioate <=> L-Lysine + CO2 (R00451, EC 4.1.1.20). Catalysed by diaminopimelate decarboxylase: lysA (HOP40_14375).

Further reactions
- 2-Oxoadipate <=> L-2-Aminoadipate. L-2-Aminoadipate + 2-Oxoglutarate <=> 2-Oxoadipate + L-Glutamate (R01939, EC 2.6.1.39). Catalysed by 2-aminoadipate transaminase: HOP40_08000, HOP40_23790.
- meso-2,6-Diaminoheptanedioate => UDP-N-acetylmuramoyl-L-alanyl-gamma-D-glutamyl-meso-2,6-diaminopimelate. ATP + UDP-N-acetylmuramoyl-L-alanyl-D-glutamate + meso-2,6-Diaminoheptanedioate <=> ADP + Orthophosphate + UDP-N-acetylmuramoyl-L-alanyl-gamma-D-glutamyl-meso-2,6-diaminopimelate (R02788, EC 6.3.2.13). Catalysed by UDP-N-acetylmuramoyl-L-alanyl-D-glutamate--2,6-diaminopimelate ligase: HOP40_30385.
- UDP-N-acetylmuramoyl-L-alanyl-gamma-D-glutamyl-meso-2,6-diaminopimelate => UDP-N-acetylmuramoyl-L-alanyl-D-glutamyl-6-carboxy-L-lysyl-D-alanyl-D-alanine. ATP + UDP-N-acetylmuramoyl-L-alanyl-gamma-D-glutamyl-meso-2,6-diaminopimelate + D-Alanyl-D-alanine <=> ADP + Orthophosphate + UDP-N-acetylmuramoyl-L-alanyl-D-glutamyl-6-carboxy-L-lysyl-D-alanyl-D-alanine (R04617, EC 6.3.2.10). Catalysed by UDP-N-acetylmuramoyl-tripeptide--D-alanyl-D-alanine ligase: HOP40_30380.
- L-Homoserine <=> L-Aspartate 4-semialdehyde. L-Homoserine + NAD+ <=> L-Aspartate 4-semialdehyde + NADH + H+ (R01773, EC 1.1.1.3). Catalysed by homoserine dehydrogenase: HOP40_14380.
- L-Homoserine <=> L-Aspartate 4-semialdehyde. L-Homoserine + NADP+ <=> L-Aspartate 4-semialdehyde + NADPH + H+ (R01775, EC 1.1.1.3). Catalysed by homoserine dehydrogenase: HOP40_14380.

Modules complete in this genome
- Lysine biosynthesis, succinyl-DAP pathway, aspartate => lysine (M00016)
